Organism: Kurthia sibirica. Proteins placed by automatic annotation (unreviewed entries).

Member: beta-ketoacyl-[acyl-carrier-protein] synthase III (EC 2.3.1.180); branched-chain beta-ketoacyl-[acyl-carrier-protein] synthase (EC 2.3.1.300). Genes: fabH (DEX24_13185, A0A2U3AJ26), fabH (DEX24_06475, A0A2U3AMT2)
  malonyl-[ACP] + acetyl-CoA + H(+) = 3-oxobutanoyl-[ACP] + CO2 + CoA [RHEA:12080]
  2-methylpropanoyl-CoA + malonyl-[ACP] + H(+) = 4-methyl-3-oxopentanoyl-[ACP] + CO2 + CoA [RHEA:42268]
  3-methylbutanoyl-CoA + malonyl-[ACP] + H(+) = 5-methyl-3-oxohexanoyl-[ACP] + CO2 + CoA [RHEA:42272]
  (2S)-2-methylbutanoyl-CoA + malonyl-[ACP] + H(+) = (4S)-4-methyl-3-oxohexanoyl-[ACP] + CO2 + CoA [RHEA:42276]
Member: 3-oxoacyl-[acyl-carrier-protein] reductase (EC 1.1.1.100). Genes: fabG (DEX24_00780, A0A2U3AQU0)
  a (3R)-hydroxyacyl-[ACP] + NADP(+) = a 3-oxoacyl-[ACP] + NADPH + H(+) [RHEA:17397]
Member: beta-ketoacyl-[acyl-carrier-protein] synthase I (EC 2.3.1.41); beta-ketoacyl-[acyl-carrier-protein] synthase II (EC 2.3.1.179). Genes: fabF (DEX24_06480, A0A2U3AMU3)
  a fatty acyl-[ACP] + malonyl-[ACP] + H(+) = a 3-oxoacyl-[ACP] + holo-[ACP] + CO2 [RHEA:22836]
  (9Z)-hexadecenoyl-[ACP] + malonyl-[ACP] + H(+) = 3-oxo-(11Z)-octadecenoyl-[ACP] + holo-[ACP] + CO2 [RHEA:55040]
Other members. Genes: accB (DEX24_07845, A0A2U3ALV8), acpP (DEX24_00785, A0A2U3AQQ8)

Pathway: fatty acid biosynthesis (lipid metabolism) in Kurthia sibirica.
